Organism: Chlorocebus sabaeus
Source: Rat Genome Database Pathway Ontology annotations
Evidence codes: ISO sequence orthology

Genes annotated directly (2):
- AMD1 (adenosylmethionine decarboxylase 1): ISO PMID:10430362
- ODC1 (ornithine decarboxylase 1): ISO PMID:10430362

Pathway: putrescine metabolic pathway
Putrescine, spermidine and spermine are the only polyamines synthesized in mammalian cells. Putrescine, derived from L-ornithine, an important component of the urea cycle, is the substrate for the formation of spermidine, which is in turn the substrate for spermine formation.
Identifier: PW:0000226
Parent terms: is a polyamine metabolic pathway
